Unassigned in Methylobacterium populi BJ001
Subsystem of AGORA2 Methylobacterium populi BJ001, a genome-scale metabolic model of Methylobacterium populi BJ001, version 2.01. It holds 5 reactions and 8 genes.
Reactions are grouped by the subsystem they have in other AGORA2 strains.

- ATP + H+ + Propionate -> Propinol adenylate + Diphosphate in the cytoplasm. Propanoate:CoA ligase (AMP-forming) irreversible, encoded by g.1485.peg.1642 or g.1485.peg.4721 or g.1485.peg.1947 or g.1485.peg.3832.
- Propinol adenylate + CoA <-> AMP + H+ + Propanoyl-CoA in the cytoplasm. Propinol Adenylate:Coa Ligase (AMP-Forming) Ec:6.2.1.17 Ec:6.2.1.1, encoded by g.1485.peg.3832 or g.1485.peg.1642 or g.1485.peg.4721 or g.1485.peg.1947. MetaNetX MNXR5630.
- ATP + D-glycerate -> 3-Phospho-D-glycerate + ADP + H+ in the cytoplasm. ATP:(R)-Glycerate 3-Phosphotransferase Ec:2.7.1.31, encoded by g.1485.peg.2276 or g.1485.peg.4685 or g.1485.peg.2007. MetaNetX MNXR2756.
- Isocitrate + NADP+ <-> oxalatosuccinate(3-) + H+ + NADPH in the cytoplasm. Isocitrate:NADP+ Oxidoreductase (Decarboxylating) Ec:1.1.1.42, encoded by g.1485.peg.2739. KEGG R01899; MetaNetX MNXR105340.
- oxalatosuccinate(3-) + H+ -> 2-Oxoglutarate + CO2 in the cytoplasm. Oxalosuccinate:NADP+ Oxidoreductase (Decarboxylating) Ec:1.1.1.42, encoded by g.1485.peg.2739. KEGG R00268; MetaNetX MNXR105305.